A KEGG organism pathway
Organism: Limosilactobacillus mucosae (Prokaryotes > Bacteria > Bacilli > Limosilactobacillus)
Derived from the reference map by orthology, which does not show that the pathway is active here.

## Genes
LBLM1_05060: amino acid ABC transporter substrate-binding protein [K02424]
LBLM1_06860: RNA polymerase sigma factor RpoD [K03086]

This pathway is Flagellar assembly - Limosilactobacillus mucosae.
KEGG pathway lmu02040
Class: Cellular Processes > Cell motility
